# Arginine biosynthesis - Kingella oralis
KEGG pathway koa00220
Organism: Kingella oralis (Prokaryotes > Bacteria > Betaproteobacteria > Kingella)
Projected from a reference pathway through KEGG orthologs, so not all of it need apply to this organism.
Class: Metabolism > Amino acid metabolism

## Arginine biosynthesis, ornithine => arginine (module M00844, complete in this genome)
1. Carbamoyl phosphate + L-Ornithine => L-Citrulline. Carbamoyl phosphate + L-Ornithine <=> Orthophosphate + L-Citrulline (R01398, EC 2.1.3.3). Catalysed by ornithine carbamoyltransferase: H3L93_00380.
2. L-Citrulline + L-Aspartate => N-(L-Arginino)succinate. ATP + L-Citrulline + L-Aspartate <=> AMP + Diphosphate + N-(L-Arginino)succinate (R01954, EC 6.3.4.5). Catalysed by argininosuccinate synthase: argG (H3L93_11505).
3. N-(L-Arginino)succinate => L-Arginine + Fumarate. N-(L-Arginino)succinate <=> Fumarate + L-Arginine (R01086, EC 4.3.2.1). Catalysed by argininosuccinate lyase: argH (H3L93_04245).

## Further reactions
* Ammonia => L-Glutamine. ATP + L-Glutamate + Ammonia <=> ADP + Orthophosphate + L-Glutamine (R00253, EC 6.3.1.2). Catalysed by glutamine synthetase: glnA (H3L93_02860).
* Ammonia <=> Carbamoyl phosphate. ATP + Ammonia + HCO3- <=> ADP + Carbamoyl phosphate + H2O (R00150, EC 2.7.2.2). Catalysed by carbamate kinase: arcC (H3L93_00385).
* L-Glutamate <=> Ammonia. L-Glutamate + NADP+ + H2O <=> 2-Oxoglutarate + Ammonia + NADPH + H+ (R00248, EC 1.4.1.4). Catalysed by glutamate dehydrogenase (NADP+): gdhA (H3L93_07645).
* L-Arginine <=> L-Citrulline. L-Arginine + H2O <=> L-Citrulline + Ammonia (R00552, EC 3.5.3.6). Catalysed by arginine deiminase: arcA (H3L93_00375).
* 2-Oxoglutarate => L-Glutamate. L-Alanine + 2-Oxoglutarate <=> Pyruvate + L-Glutamate (R00258, EC 2.6.1.2). Catalysed by alanine-synthesizing transaminase: H3L93_07735.
* 2-Oxoglutarate => L-Glutamate. L-Aspartate + 2-Oxoglutarate <=> Oxaloacetate + L-Glutamate (R00355, EC 2.6.1.1). Catalysed by aspartate aminotransferase: H3L93_09345.

## Compounds on the reference map, across all species
CO2; Ammonia; L-Glutamate; 2-Oxoglutarate; L-Aspartate; L-Arginine; L-Glutamine; L-Ornithine; Urea; Fumarate; Carbamoyl phosphate; L-Citrulline; N-Acetylornithine; N-Acetyl-L-glutamate; Urea-1-carboxylate; N-Acetyl-L-glutamate 5-semialdehyde; N-(L-Arginino)succinate; N-Acetyl-L-glutamate 5-phosphate; N-Acetyl-L-citrulline; LysW-L-glutamate; LysW-L-glutamyl 5-phosphate; LysW-L-glutamate 5-semialdehyde; LysW-L-ornithine

## Modules complete in this genome
* Arginine biosynthesis, ornithine => arginine (M00844)

## Related pathways
* Citrate cycle (TCA cycle); Pyrimidine metabolism; Alanine, aspartate and glutamate metabolism; Arginine and proline metabolism; D-Amino acid metabolism; Nitrogen metabolism
